UDP-alpha-D-xylose biosynthesis in Pandion haliaetus

Class: Nucleotide-sugar biosynthesis. Proteins placed by automatic annotation (unreviewed entries).

Sub-pathway: UDP-alpha-D-xylose from UDP-alpha-D-glucuronate
Step 1 of 1: UDP-glucuronate decarboxylase (EC 4.1.1.35). Genes: Uxs1 (PANHAL_R03710, A0A7L2WBD4)
  UDP-alpha-D-glucuronate + H(+) = UDP-alpha-D-xylose + CO2 [RHEA:23916]
